A KEGG organism pathway
Organism: Bradyrhizobium xenonodulans (Prokaryotes > Bacteria > Alphaproteobacteria > Bradyrhizobium)
Projected from a reference pathway through KEGG orthologs, so not all of it need apply to this organism.
Only part of this genome's gene assignments is listed here.

Reaction sequence 1 (genes listed for only part of it):
Step 1: Glycine => L-Serine. 5,10-Methylenetetrahydrofolate + Glycine + H2O <=> Tetrahydrofolate + L-Serine (R00945, EC 2.1.2.1). Catalysed by glycine hydroxymethyltransferase: I3J27_21710.
Step 2: L-Serine => Hydroxypyruvate. L-Serine + Glyoxylate <=> Hydroxypyruvate + Glycine (R00588, EC 2.6.1.45). Catalysed by alanine-glyoxylate transaminase / serine-glyoxylate transaminase / serine-pyruvate transaminase: I3J27_02345, I3J27_26200, I3J27_26210.
Step 3: Hydroxypyruvate => D-Glycerate. Reaction R01388.
Step 4: D-Glycerate => 2-Phospho-D-glycerate. D-Glycerate + ATP <=> 2-Phospho-D-glycerate + ADP (R08572, EC 2.7.1.165). Catalysed by glycerate 2-kinase: I3J27_35990.
Step 5: 2-Phospho-D-glycerate <=> Phosphoenolpyruvate. 2-Phospho-D-glycerate <=> Phosphoenolpyruvate + H2O (R00658, EC 4.2.1.11). Catalysed by enolase 1/2/3: eno (I3J27_20320).
Step 6: Phosphoenolpyruvate => Oxaloacetate. Orthophosphate + Oxaloacetate <=> H2O + Phosphoenolpyruvate + CO2 (R00345, EC 4.1.1.31). Catalysed by phosphoenolpyruvate carboxylase: ppc (I3J27_11090).
Step 7: Oxaloacetate => (S)-Malate. (S)-Malate + NAD+ <=> Oxaloacetate + NADH + H+ (R00342, EC 1.1.1.37). Catalysed by malate dehydrogenase: mdh (I3J27_01940).
Step 8: (S)-Malate => L-Malyl-CoA. Reaction R01256.
Step 9: L-Malyl-CoA => Glyoxylate. Reaction R00473.
Step 10: Glyoxylate => Glycine. Reaction R00588 (I3J27_02345, I3J27_26200, I3J27_26210), as in step 2 of reaction sequence 1.

Reaction sequence 2 (genes listed for only part of it):
Step 1: 3-Phospho-D-glycerate => 3-Phosphonooxypyruvate. 3-Phospho-D-glycerate + NAD+ <=> 3-Phosphonooxypyruvate + NADH + H+ (R01513, EC 1.1.1.95). Catalysed by D-3-phosphoglycerate dehydrogenase / 2-oxoglutarate reductase: I3J27_31255.
Step 2: 3-Phosphonooxypyruvate => O-Phospho-L-serine. Reaction R04173.
Step 3: O-Phospho-L-serine => L-Serine. O-Phospho-L-serine + H2O <=> L-Serine + Orthophosphate (R00582, EC 3.1.3.3). Catalysed by phosphoserine phosphatase: serB (I3J27_27995).

Reaction sequence 3 (genes listed for only part of it):
Step 1: Formaldehyde => Glycerone. Reaction R01440.
Step 2: Glycerone => Glycerone phosphate. Reaction R01011.
Step 3: Glycerone phosphate <=> D-Fructose 1,6-bisphosphate. D-Fructose 1,6-bisphosphate <=> Glycerone phosphate + D-Glyceraldehyde 3-phosphate (R01068, EC 4.1.2.13). Catalysed by fructose-bisphosphate aldolase, class II: fba (I3J27_09170), fba (I3J27_35360).
Step 4: D-Fructose 1,6-bisphosphate => D-Fructose 6-phosphate. D-Fructose 1,6-bisphosphate + H2O <=> D-Fructose 6-phosphate + Orthophosphate (R00762, EC 3.1.3.11). Catalysed by fructose-1,6-bisphosphatase I: I3J27_09155; fructose-1,6-bisphosphatase II / sedoheptulose-1,7-bisphosphatase: glpX (I3J27_17970).

Further reactions:
* Acetate <=> Acetyl-CoA. ATP + Acetate + CoA <=> AMP + Diphosphate + Acetyl-CoA (R00235, EC 6.2.1.1). Catalysed by acetyl-CoA synthetase: acs (I3J27_01310), I3J27_06145, I3J27_15845.
* (2R)-3-Sulfolactate => 3-Sulfopyruvate. (2R)-3-Sulfolactate + NAD+ <=> 3-Sulfopyruvate + NADH + H+ (R07136, EC 1.1.1.37). Catalysed by malate dehydrogenase: mdh.
* L-Serine => 5,10-Methylenetetrahydromethanopterin. L-Serine + 5,6,7,8-Tetrahydromethanopterin <=> 5,10-Methylenetetrahydromethanopterin + Glycine + H2O (R09099, EC 2.1.2.1). Catalysed by glycine hydroxymethyltransferase: I3J27_21710.
* 2-Phospho-D-glycerate <=> 3-Phospho-D-glycerate (R01518, EC 5.4.2.11). Catalysed by 2,3-bisphosphoglycerate-dependent phosphoglycerate mutase: I3J27_00740.
* Formate => CO2. Formate + NAD+ <=> H+ + CO2 + NADH (R00519, EC 1.17.1.9). Catalysed by formate dehydrogenase major subunit: fdhF (I3J27_07415), fdhF (I3J27_12035), I3J27_14440; formate dehydrogenase iron-sulfur subunit: I3J27_12040, fdh3B (I3J27_14445); formate dehydrogenase subunit delta: I3J27_12025; formate dehydrogenase subunit gamma: I3J27_12045, I3J27_14450; formate dehydrogenase beta subunit: I3J27_07410.
* Formaldehyde <=> S-(Hydroxymethyl)glutathione. Glutathione + Formaldehyde <=> S-(Hydroxymethyl)glutathione (R06982, EC 4.4.1.22). Catalysed by S-(hydroxymethyl)glutathione synthase: gfa (I3J27_27110).
* S-(Hydroxymethyl)glutathione => S-Formylglutathione. S-(Hydroxymethyl)glutathione + NAD+ <=> S-Formylglutathione + NADH + H+ (R06983, EC 1.1.1.284). Catalysed by S-(hydroxymethyl)glutathione dehydrogenase / alcohol dehydrogenase: I3J27_27105.
* S-Formylglutathione => Formate. S-Formylglutathione + H2O <=> Formate + Glutathione (R00527, EC 3.1.2.12). Catalysed by S-formylglutathione hydrolase: fghA (I3J27_26950).

The pathway described above: Methane metabolism - Bradyrhizobium xenonodulans
KEGG pathway bxn00680
Class: Metabolism > Energy metabolism

Methane is metabolized principally by methanotrophs and methanogens in the global carbon cycle. Methanotrophs consume methane as the only source of carbon, while methanogens produce methane as a metabolic byproduct. Methylotrophs, which are microorganisms that can obtain energy for growth by oxidizing one-carbon compounds, such as methanol and methane, are situated between methanotrophs and methanogens. Methanogens can obtain energy for growth by converting a limited number of substrates to methane under anaerobic conditions. Three types of methanogenic pathways are known: CO2 to methane, methanol to methane, and acetate to methane. Methanogens use 2-mercaptoethanesulfonate (CoM; coenzyme M) as the terminal methyl carrier in methanogenesis and have four enzymes for CoM biosynthesis. Coenzyme B-Coenzyme M heterodisulfide reductase (Hdr), requiring for the final reaction steps of methanogenic pathway, is divided into two types: cytoplasmic HdrABC in most methanogens and membrane-bound HdrED in Methanosarcina species. In methanotrophs and methyltrophs methane is oxidized to form formaldehyde, which is at the diverging point for further oxidation to CO2 for energy source and assimilation for biosynthesis. There are three pathways that convert formaldehyde to C2 or C3 compounds: serine pathway, ribulose monophosphate pathway, and xylulose monophosphate pathway. The first two pathways are found in prokaryotes and the third is found in yeast. As a special case of methylotrophs, various amines can be used as carbon sources in trimethylamine metabolism.
